D-tagatose 6-phosphate degradation in Metabacillus mangrovi

Class: Carbohydrate metabolism. Proteins placed by automatic annotation (unreviewed entries).

Sub-pathway: D-glyceraldehyde 3-phosphate and glycerone phosphate from D-tagatose 6-phosphate
Step 1 of 2: tagatose-6-phosphate kinase (EC 2.7.1.144). Genes: pfkB (GKZ89_05235, A0A7X2S4T5)
  D-tagatofuranose 6-phosphate + ATP = D-tagatofuranose 1,6-bisphosphate + ADP + H(+) [RHEA:12420]
